Glycine biosynthesis in Caloramator proteoclasticus DSM 10124

Class: Amino-acid biosynthesis. Proteins placed by automatic annotation (unreviewed entries).

Sub-pathway: glycine from L-serine
Step 1 of 1: glycine hydroxymethyltransferase (EC 2.1.2.1). Genes: glyA (SAMN02746091_01212, A0A1M4WQQ7)
  (6R)-5,10-methylene-5,6,7,8-tetrahydrofolate + glycine + H2O = (6S)-5,6,7,8-tetrahydrofolate + L-serine [RHEA:15481]
